Organism: Lotus japonicus
Source: MapMan bin assignment (PLAZA 5.0)

Genes assigned to this bin (4):
Lj6g0001728 Lj3g0006301 LjContig00049g0021805 Lj4g0005618

MapMan bin: Carbohydrate metabolism > sucrose metabolism > biosynthesis > sucrose-phosphate synthase
Identifier: 3.1.2.7
Parent bin: Carbohydrate metabolism > sucrose metabolism > biosynthesis
